DNA replication in Phocaeicola dorei CL02T12C06

Class: Genetic information processing. Proteins placed by automatic annotation (unreviewed entries).

Member: ribonucleoside-diphosphate reductase (EC 1.17.4.1). Genes: HMPREF1064_03660 (I8VWV7), HMPREF1064_03661 (I9QKT9)
  a 2'-deoxyribonucleoside 5'-diphosphate + [thioredoxin]-disulfide + H2O = a ribonucleoside 5'-diphosphate + [thioredoxin]-dithiol [RHEA:23252]
